Aminoacyl-tRNA biosynthesis - Halohasta litchfieldiae
KEGG pathway hae00970
Organism: Halohasta litchfieldiae (Prokaryotes > Archaea > Methanobacteriota > Halohasta)
Projected from a reference pathway through KEGG orthologs, so not all of it need apply to this organism.
Only part of this genome's gene assignments is listed here.
Class: Genetic Information Processing > Translation

Reactions:
* L-Tyrosine => L-Tyrosyl-tRNA(Tyr). ATP + L-Tyrosine + tRNA(Tyr) <=> AMP + Diphosphate + L-Tyrosyl-tRNA(Tyr) (R02918, EC 6.1.1.1). Catalysed by tyrosyl-tRNA synthetase: halTADL_3299.
* L-Alanine => L-Alanyl-tRNA. ATP + L-Alanine + tRNA(Ala) <=> AMP + Diphosphate + L-Alanyl-tRNA (R03038, EC 6.1.1.7). Catalysed by alanyl-tRNA synthetase: halTADL_3231.
* L-Arginine => L-Arginyl-tRNA(Arg). ATP + L-Arginine + tRNA(Arg) <=> AMP + Diphosphate + L-Arginyl-tRNA(Arg) (R03646, EC 6.1.1.19). Catalysed by arginyl-tRNA synthetase: halTADL_1958.
* L-Aspartate => L-Aspartyl-tRNA(Asn). ATP + L-Aspartate + tRNA(Asn) <=> AMP + Diphosphate + L-Aspartyl-tRNA(Asn) (R03647, EC 6.1.1.23). Catalysed by nondiscriminating aspartyl-tRNA synthetase: halTADL_1088.
* L-Asparaginyl-tRNA(Asn) => L-Aspartyl-tRNA(Asn). L-Asparaginyl-tRNA(Asn) + L-Glutamate + Orthophosphate + ADP <=> L-Aspartyl-tRNA(Asn) + L-Glutamine + ATP + H2O (R04212, EC 6.3.5.6). Catalysed by aspartyl-tRNA(Asn)/glutamyl-tRNA(Gln) amidotransferase subunit A: halTADL_2714; aspartyl-tRNA(Asn)/glutamyl-tRNA(Gln) amidotransferase subunit B: halTADL_1078; aspartyl-tRNA(Asn)/glutamyl-tRNA(Gln) amidotransferase subunit C: halTADL_2715.
* L-Cysteine => L-Cysteinyl-tRNA(Cys). ATP + L-Cysteine + tRNA(Cys) <=> AMP + Diphosphate + L-Cysteinyl-tRNA(Cys) (R03650, EC 6.1.1.16). Catalysed by cysteinyl-tRNA synthetase: halTADL_0865.
* Glutaminyl-tRNA => L-Glutamyl-tRNA(Gln). Glutaminyl-tRNA + L-Glutamate + Orthophosphate + ADP <=> L-Glutamyl-tRNA(Gln) + L-Glutamine + ATP + H2O (R03905, EC 6.3.5.7). Catalysed by aspartyl-tRNA(Asn)/glutamyl-tRNA(Gln) amidotransferase subunit A: halTADL_2714; aspartyl-tRNA(Asn)/glutamyl-tRNA(Gln) amidotransferase subunit B: halTADL_1078; aspartyl-tRNA(Asn)/glutamyl-tRNA(Gln) amidotransferase subunit C: halTADL_2715; glutamyl-tRNA(Gln) amidotransferase subunit E: halTADL_0163; glutamyl-tRNA(Gln) amidotransferase subunit D: halTADL_0333.
* Glycine => Glycyl-tRNA(Gly). ATP + Glycine + tRNA(Gly) <=> AMP + Diphosphate + Glycyl-tRNA(Gly) (R03654, EC 6.1.1.14). Catalysed by glycyl-tRNA synthetase: halTADL_1866.
* L-Histidine => L-Histidyl-tRNA(His). ATP + L-Histidine + tRNA(His) <=> AMP + Diphosphate + L-Histidyl-tRNA(His) (R03655, EC 6.1.1.21). Catalysed by histidyl-tRNA synthetase: halTADL_0979.
* L-Isoleucine => L-Isoleucyl-tRNA(Ile). ATP + L-Isoleucine + tRNA(Ile) <=> AMP + Diphosphate + L-Isoleucyl-tRNA(Ile) (R03656, EC 6.1.1.5). Catalysed by isoleucyl-tRNA synthetase: halTADL_1059.
* L-Leucine => L-Leucyl-tRNA. ATP + L-Leucine + tRNA(Leu) <=> AMP + Diphosphate + L-Leucyl-tRNA (R03657, EC 6.1.1.4). Catalysed by leucyl-tRNA synthetase: halTADL_1925.
* L-Lysine => L-Lysyl-tRNA. ATP + L-Lysine + tRNA(Lys) <=> AMP + Diphosphate + L-Lysyl-tRNA (R03658, EC 6.1.1.6). Catalysed by lysyl-tRNA synthetase, class I: halTADL_1146.
* L-Methionine => L-Methionyl-tRNA. ATP + L-Methionine + tRNA(Met) <=> AMP + Diphosphate + L-Methionyl-tRNA (R03659, EC 6.1.1.10). Catalysed by methionyl-tRNA synthetase: halTADL_3069.
* L-Phenylalanine => L-Phenylalanyl-tRNA(Phe). ATP + L-Phenylalanine + tRNA(Phe) <=> AMP + Diphosphate + L-Phenylalanyl-tRNA(Phe) (R03660, EC 6.1.1.20). Catalysed by phenylalanyl-tRNA synthetase alpha chain: halTADL_2173; phenylalanyl-tRNA synthetase beta chain: halTADL_2174.
* L-Proline => L-Prolyl-tRNA(Pro). ATP + L-Proline + tRNA(Pro) <=> AMP + Diphosphate + L-Prolyl-tRNA(Pro) (R03661, EC 6.1.1.15). Catalysed by prolyl-tRNA synthetase: halTADL_0124.
* L-Serine => L-Seryl-tRNA(Ser). ATP + L-Serine + tRNA(Ser) <=> AMP + Diphosphate + L-Seryl-tRNA(Ser) (R03662, EC 6.1.1.11). Catalysed by seryl-tRNA synthetase: halTADL_0819.
* L-Threonine => L-Threonyl-tRNA(Thr). ATP + L-Threonine + tRNA(Thr) <=> AMP + Diphosphate + L-Threonyl-tRNA(Thr) (R03663, EC 6.1.1.3). Catalysed by threonyl-tRNA synthetase: halTADL_1616.
* L-Tryptophan => L-Tryptophanyl-tRNA(Trp). ATP + L-Tryptophan + tRNA(Trp) <=> AMP + Diphosphate + L-Tryptophanyl-tRNA(Trp) (R03664, EC 6.1.1.2). Catalysed by tryptophanyl-tRNA synthetase: halTADL_2169.
* L-Valine => L-Valyl-tRNA(Val). ATP + L-Valine + tRNA(Val) <=> AMP + Diphosphate + L-Valyl-tRNA(Val) (R03665, EC 6.1.1.9). Catalysed by valyl-tRNA synthetase: halTADL_2180.
* L-Aspartate => L-Aspartyl-tRNA(Asp). tRNA(Asp) + L-Aspartate + ATP <=> L-Aspartyl-tRNA(Asp) + Diphosphate + AMP (R05577, EC 6.1.1.23). Catalysed by nondiscriminating aspartyl-tRNA synthetase: halTADL_1088.
* L-Glutamate => L-Glutamyl-tRNA(Glu). tRNA(Glu) + L-Glutamate + ATP <=> L-Glutamyl-tRNA(Glu) + Diphosphate + AMP (R05578, EC 6.1.1.17). Catalysed by glutamyl-tRNA synthetase: halTADL_2747.
* L-Serine => L-Seryl-tRNA(Sec). ATP + L-Serine + tRNA(Sec) <=> AMP + Diphosphate + L-Seryl-tRNA(Sec) (R08218, EC 6.1.1.11). Catalysed by seryl-tRNA synthetase: halTADL_0819.
